Pathway: Biosynthesis of unsaturated fatty acids - Sandaracinobacteroides saxicola
KEGG pathway sand01040
Organism: Sandaracinobacteroides saxicola (Prokaryotes > Bacteria > Alphaproteobacteria > Sandaracinobacteroides)
Derived from the reference map by orthology, which does not show that the pathway is active here.
Class: Metabolism > Lipid metabolism

Reactions:
  Palmitoyl-CoA => Hexadecanoic acid. Palmitoyl-CoA + H2O <=> CoA + Hexadecanoic acid (R01274, EC 3.1.2.2, 3.1.2.20, 3.1.2.-). Catalysed by acyl-CoA thioesterase I: H3309_10775; acyl-CoA thioesterase II: H3309_05120, H3309_13880.
